Indole alkaloid biosynthesis - Panicum hallii (Hall's panicgrass)
KEGG pathway phai00901
Organism: Panicum hallii (Hall's panicgrass) (Eukaryotes > Plants > Monocots > Grass family)
The steps and any description are KEGG's general ones. This genome's genes are matched to them by orthology.
Class: Metabolism > Biosynthesis of other secondary metabolites

[Reactions]
- Vindoline + Catharanthine <=> 3',4'-Anhydrovinblastine (R05858). Catalysed by peroxidase PRX1: 112892088, 112892089.
- L-Tryptophan => Tryptamine. L-Tryptophan <=> Tryptamine + CO2 (R00685, EC 4.1.1.105, 4.1.1.28). Catalysed by aromatic-L-amino-acid/L-tryptophan decarboxylase: 112878703, 112888143, 112897228, 112897682, 112897684, 112901937, 112901938, 112902810, 112903284.
